A KEGG organism pathway
Organism: Thermomonospora curvata (Prokaryotes > Bacteria > Actinomycetota > Thermomonospora)
The steps and any description are KEGG's general ones. This genome's genes are matched to them by orthology.

Reactions
  1D-myo-Inositol 3-phosphate => myo-Inositol. 1D-myo-Inositol 3-phosphate + H2O <=> myo-Inositol + Orthophosphate (R01187, EC 3.1.3.25). Catalysed by myo-inositol-1(or 4)-monophosphatase: Tcur_1692, Tcur_0892, Tcur_2018.
  Inositol 1-phosphate => myo-Inositol. Inositol 1-phosphate + H2O <=> myo-Inositol + Orthophosphate (R01185, EC 3.1.3.25). Catalysed by myo-inositol-1(or 4)-monophosphatase: Tcur_1692, Tcur_0892, Tcur_2018.
  3-Oxopropanoate => Acetyl-CoA. 3-Oxopropanoate + CoA + NAD+ <=> Acetyl-CoA + CO2 + NADH + H+ (R00705, EC 1.2.1.18, 1.2.1.27). Catalysed by malonate-semialdehyde dehydrogenase (acetylating) / methylmalonate-semialdehyde dehydrogenase: Tcur_3379.
  3-Oxopropanoate => Acetyl-CoA. 3-Oxopropanoate + CoA + NADP+ <=> Acetyl-CoA + CO2 + NADPH + H+ (R00706, EC 1.2.1.18). Catalysed by malonate-semialdehyde dehydrogenase (acetylating) / methylmalonate-semialdehyde dehydrogenase: Tcur_3379.
  Glycerone phosphate => D-Glyceraldehyde 3-phosphate. D-Glyceraldehyde 3-phosphate <=> Glycerone phosphate (R01015, EC 5.3.1.1). Catalysed by triosephosphate isomerase (TIM): Tcur_2200.
  myo-Inositol 4-phosphate => myo-Inositol. myo-Inositol 4-phosphate + H2O <=> myo-Inositol + Orthophosphate (R01186, EC 3.1.3.25). Catalysed by myo-inositol-1(or 4)-monophosphatase: Tcur_1692, Tcur_0892, Tcur_2018.
  D-Glucose 6-phosphate <=> 1D-myo-Inositol 3-phosphate (R07324, EC 5.5.1.4). Catalysed by myo-inositol-1-phosphate synthase: Tcur_4958.

The pathway described above: Inositol phosphate metabolism - Thermomonospora curvata
KEGG pathway tcu00562
Class: Metabolism > Carbohydrate metabolism
